# Tryptophan metabolism - Caldilinea aerophila
KEGG pathway cap00380
Organism: Caldilinea aerophila (Prokaryotes > Bacteria > Chloroflexota > Caldilinea)
The steps and any description are KEGG's general ones. This genome's genes are matched to them by orthology.
Class: Metabolism > Amino acid metabolism

Reactions:
3-Hydroxy-L-kynurenine => 3-Hydroxyanthranilate. 3-Hydroxy-L-kynurenine + H2O <=> 3-Hydroxyanthranilate + L-Alanine (R02668, EC 3.7.1.3). Catalysed by kynureninase: CLDAP_05900.
5-Hydroxy-L-tryptophan => Serotonin. 5-Hydroxy-L-tryptophan <=> Serotonin + CO2 (R02701, EC 4.1.1.28). Catalysed by aromatic-L-amino-acid/L-tryptophan decarboxylase: CLDAP_30940.
L-Tryptophan => Tryptamine. L-Tryptophan <=> Tryptamine + CO2 (R00685, EC 4.1.1.105, 4.1.1.28). Catalysed by aromatic-L-amino-acid/L-tryptophan decarboxylase: CLDAP_30940.
L-Tryptophan => Indole. L-Tryptophan + H2O <=> Indole + Pyruvate + Ammonia (R00673, EC 4.1.99.1). Catalysed by tryptophanase: tnaA (CLDAP_10980).
3-Hydroxyanthranilate => Cinnavalininate. 2 3-Hydroxyanthranilate + 4 Oxygen <=> Cinnavalininate + 2 Superoxide + 2 Hydrogen peroxide + 2 H+ (R02670, EC 1.11.1.21). Catalysed by catalase-peroxidase: katG (CLDAP_32520).
Indolepyruvate => Indole-3-acetaldehyde. Indolepyruvate <=> Indole-3-acetaldehyde + CO2 (R01974, EC 4.1.1.74). Catalysed by indolepyruvate decarboxylase: CLDAP_36720.
(Indol-3-yl)acetamide => Indole-3-acetate. (Indol-3-yl)acetamide + H2O <=> Indole-3-acetate + Ammonia (R03096, EC 3.5.1.4). Catalysed by amidase: CLDAP_08410.
L-Formylkynurenine => Formylanthranilate. L-Formylkynurenine + H2O <=> Formylanthranilate + L-Alanine (R03936, EC 3.7.1.3). Catalysed by kynureninase: CLDAP_05900.
L-Kynurenine => Anthranilate. L-Kynurenine + H2O <=> Anthranilate + L-Alanine (R00987, EC 3.7.1.3). Catalysed by kynureninase: CLDAP_05900.
2-Oxoadipate => Glutaryl-CoA. 2-Oxoadipate + CoA + NAD+ <=> Glutaryl-CoA + CO2 + NADH + H+ (R01933, EC 1.2.1.-). Catalysed by dihydrolipoyl dehydrogenase: lpd (CLDAP_39200).
Crotonoyl-CoA => (S)-3-Hydroxybutanoyl-CoA. (S)-3-Hydroxybutanoyl-CoA <=> Crotonoyl-CoA + H2O (R03026, EC 4.2.1.17). Catalysed by enoyl-CoA hydratase: echA (CLDAP_07100).
Acetoacetyl-CoA => Acetyl-CoA. 2 Acetyl-CoA <=> CoA + Acetoacetyl-CoA (R00238, EC 2.3.1.9). Catalysed by acetyl-CoA C-acetyltransferase: CLDAP_24690, CLDAP_39530, CLDAP_27990.
5-Hydroxykynurenine => 5-Hydroxykynurenamine. 5-Hydroxykynurenamine + CO2 <=> 5-Hydroxykynurenine (R04909, EC 4.1.1.28). Catalysed by aromatic-L-amino-acid/L-tryptophan decarboxylase: CLDAP_30940.
